Organism: Olea europaea
Source: MapMan bin assignment (PLAZA 5.0)

Genes assigned to this bin (1):
- Oeu056145.2

MapMan bin: Vesicle trafficking > post-Golgi trafficking > clathrin coated vesicle (CCV) machinery > AP-5 cargo adaptor complex > large subunit beta (AP5B)
Identifier: 22.3.1.6.2
Parent bin: Vesicle trafficking > post-Golgi trafficking > clathrin coated vesicle (CCV) machinery > AP-5 cargo adaptor complex
